Organism: Marisediminicola antarctica. Proteins placed by automatic annotation (unreviewed entries).

Sub-pathway: L-tryptophan from chorismate
Step 2 of 5: anthranilate phosphoribosyltransferase (EC 2.4.2.18). Genes: trpD (BHD05_11460, A0A7L5AIL7)
  N-(5-phospho-beta-D-ribosyl)anthranilate + diphosphate = 5-phospho-alpha-D-ribose 1-diphosphate + anthranilate [RHEA:11768]
Step 4 of 5: indole-3-glycerol-phosphate synthase (EC 4.1.1.48). Genes: BHD05_10530 (A0A7L5AHG7)
  1-(2-carboxyphenylamino)-1-deoxy-D-ribulose 5-phosphate + H(+) = (1S,2R)-1-C-(indol-3-yl)glycerol 3-phosphate + CO2 + H2O [RHEA:23476]
Step 5 of 5: tryptophan synthase (EC 4.2.1.20). Genes: trpA (BHD05_10540, A0A7L5AJQ5), trpB (BHD05_10535, A0A7L5AKW3)
  (1S,2R)-1-C-(indol-3-yl)glycerol 3-phosphate + L-serine = D-glyceraldehyde 3-phosphate + L-tryptophan + H2O [RHEA:10532]

Pathway: L-tryptophan biosynthesis (amino-acid biosynthesis) in Marisediminicola antarctica.
